# Sphingolipid metabolism - Leuconostoc lactis
KEGG pathway llf00600
Organism: Leuconostoc lactis (Prokaryotes > Bacteria > Bacilli > Leuconostoc)
Derived from the reference map by orthology, which does not show that the pathway is active here.
Class: Metabolism > Lipid metabolism

Reactions:
Digalactosylceramide => Galactosylceramide. Digalactosylceramide + H2O <=> Galactosylceramide + D-Galactose (R04019, EC 3.2.1.22). Catalysed by alpha-galactosidase: BCR17_06005.
Lactosylceramide => Glucosylceramide. Lactosylceramide + H2O <=> Glucosylceramide + D-Galactose (R03355, EC 3.2.1.23). Catalysed by beta-galactosidase: lacZ (BCR17_06025).
alpha-D-Galactosyl-(1->4)-beta-D-galactosyl-(1->4)-beta-D-glucosyl-(1<->1)-ceramide => Lactosylceramide. alpha-D-Galactosyl-(1->4)-beta-D-galactosyl-(1->4)-beta-D-glucosyl-(1<->1)-ceramide + H2O <=> D-Galactose + Lactosylceramide (R03618, EC 3.2.1.22). Catalysed by alpha-galactosidase: BCR17_06005.
